Pathway: Ribosome biogenesis in eukaryotes - Sorangium sp. So ce836
KEGG pathway sorg03008
Organism: Sorangium sp. So ce836 (Prokaryotes > Bacteria > Myxococcota > Sorangium)
Genes are placed on KEGG's reference pathway by orthology. The organism may not use every step.
Only part of this genome's gene assignments is listed here.
Class: Genetic Information Processing > Translation

Genes
orn (NQZ70_09022): oligoribonuclease [K13288; EC 3.1.-.-]
